Organism: Rattus norvegicus (translated from human by orthology)
Modification: phosphorylation
Evidence: text mining, prediction, high-throughput screens or automatic expansion of pathway diagrams; not curated as such by hand; the effect may be indirect

Proteins and sites reported downstream:
1. Grin2b: Tyr1472 [Sparser; PMID 25100942]

Upstream protein: A6IJT5